Protein ubiquitination in Kryptolebias marmoratus

Class: Protein modification. Proteins placed by automatic annotation (unreviewed entries).

Member: small monomeric GTPase (EC 3.6.5.2). Genes: ENSKMAG00000007435.1 (A0A3Q3A133), ENSKMAG00000021228.1 (A0A3Q3BFS7)
  GTP + H2O = GDP + phosphate + H(+) [RHEA:19669]
Member: non-specific serine/threonine protein kinase (EC 2.7.11.1). Genes: ENSKMAG00000017312.1 (A0A3Q3B1R8), ENSKMAG00000019924.1 (A0A3Q3BBL1)
  L-threonyl-[protein] + ATP = O-phospho-L-threonyl-[protein] + ADP + H(+) [RHEA:46608]
  L-seryl-[protein] + ATP = O-phospho-L-seryl-[protein] + ADP + H(+) [RHEA:17989]
Other members. Genes: ENSKMAG00000000136.1 (A0A3Q2Z9I8), ENSKMAG00000000740.1 (A0A3Q2ZBU0), ENSKMAG00000000176.1 (A0A3Q2ZCI6), ENSKMAG00000000329.1 (A0A3Q2ZD08), ENSKMAG00000000677.1 (A0A3Q2ZDY5), ENSKMAG00000001515.1 (A0A3Q2ZE04), ENSKMAG00000001585.1 (A0A3Q2ZET1), CUL3 (A0A3Q2ZFM9), ENSKMAG00000001240.1 (A0A3Q2ZFV7), ENSKMAG00000001875.1 (A0A3Q2ZFZ4), ENSKMAG00000001657.1 (A0A3Q2ZHB7), ENSKMAG00000002350.1 (A0A3Q2ZHD4), ENSKMAG00000002300.1 (A0A3Q2ZHE2), ENSKMAG00000000592.1 (A0A3Q2ZIG9), ENSKMAG00000002024.1 (A0A3Q2ZIP9), ENSKMAG00000002279.1 (A0A3Q2ZJF7), ENSKMAG00000002216.1 (A0A3Q2ZJR7), ENSKMAG00000002358.1 (A0A3Q2ZJS2), ENSKMAG00000003456.1 (A0A3Q2ZLJ4), ENSKMAG00000003850.1 (A0A3Q2ZMU4), ENSKMAG00000003433.1 (A0A3Q2ZNH6), ENSKMAG00000004225.1 (A0A3Q2ZP65), ENSKMAG00000004258.1 (A0A3Q2ZQ14), ENSKMAG00000004471.1 (A0A3Q2ZQ70), ENSKMAG00000004706.1 (A0A3Q2ZQR2), ENSKMAG00000000611.1 (A0A3Q2ZRC9), ENSKMAG00000000766.1 (A0A3Q2ZS09), ENSKMAG00000000903.1 (A0A3Q2ZSE2), ENSKMAG00000001201.1 (A0A3Q2ZTB8), ENSKMAG00000005429.1 (A0A3Q2ZU34), ENSKMAG00000001609.1 (A0A3Q2ZUT8), ENSKMAG00000006227.1 (A0A3Q2ZWK0), ENSKMAG00000006411.1 (A0A3Q2ZX66), ENSKMAG00000006469.1 (A0A3Q2ZXJ7), ENSKMAG00000006576.1 (A0A3Q2ZXY0), ENSKMAG00000006814.1 (A0A3Q2ZYV7), ENSKMAG00000002770.1 (A0A3Q2ZZI7), ENSKMAG00000006776.1 (A0A3Q2ZZY0), ENSKMAG00000006758.1 (A0A3Q3A020), ENSKMAG00000003166.1 (A0A3Q3A0A8), ENSKMAG00000007023.1 (A0A3Q3A0U9), ENSKMAG00000007287.1 (A0A3Q3A1N3), ENSKMAG00000007652.1 (A0A3Q3A343), ENSKMAG00000004065.1 (A0A3Q3A3E8), ENSKMAG00000007870.1 (A0A3Q3A3Z8), ENSKMAG00000008361.1 (A0A3Q3A4I9), ENSKMAG00000008726.1 (A0A3Q3A5N4), ENSKMAG00000008932.1 (A0A3Q3A7E9), ENSKMAG00000009347.1 (A0A3Q3A7L4), ENSKMAG00000009326.1 (A0A3Q3A7M0), ENSKMAG00000009479.1 (A0A3Q3A828), ENSKMAG00000005442.1 (A0A3Q3A8E7), ENSKMAG00000006057.1 (A0A3Q3AAF1), ENSKMAG00000010206.1 (A0A3Q3AAT5), ENSKMAG00000010286.1 (A0A3Q3AB35), ENSKMAG00000010043.1 (A0A3Q3ABH3), ENSKMAG00000006656.1 (A0A3Q3ACG5), ENSKMAG00000010425.1 (A0A3Q3ACV9), ENSKMAG00000010377.1 (A0A3Q3ACY7), ENSKMAG00000010800.1 (A0A3Q3ADU1), ENSKMAG00000011147.1 (A0A3Q3AE53), ENSKMAG00000010952.1 (A0A3Q3AEC5), ENSKMAG00000011132.1 (A0A3Q3AFF8), ENSKMAG00000007821.1 (A0A3Q3AGK0), ENSKMAG00000011961.1 (A0A3Q3AH86), ENSKMAG00000008054.1 (A0A3Q3AHF9), ENSKMAG00000012206.1 (A0A3Q3AI66), ENSKMAG00000011985.1 (A0A3Q3AII9), ENSKMAG00000012004.1 (A0A3Q3AIT2), ENSKMAG00000012852.1 (A0A3Q3AKN2), ENSKMAG00000012966.1 (A0A3Q3AKV5), ENSKMAG00000012997.1 (A0A3Q3AKY9), ENSKMAG00000012712.1 (A0A3Q3ALH7), ENSKMAG00000013203.1 (A0A3Q3ALN7), ENSKMAG00000013104.1 (A0A3Q3AMJ6), ENSKMAG00000013137.1 (A0A3Q3AMY4), ENSKMAG00000013260.1 (A0A3Q3AN80), ENSKMAG00000013678.1 (A0A3Q3ANI6), ENSKMAG00000013826.1 (A0A3Q3AP34), ENSKMAG00000014080.1 (A0A3Q3AQ19), ENSKMAG00000014234.1 (A0A3Q3AQS2), ENSKMAG00000014271.1 (A0A3Q3ARR8), ENSKMAG00000014421.1 (A0A3Q3ASK8), ENSKMAG00000014766.1 (A0A3Q3ATS5), ENSKMAG00000015406.1 (A0A3Q3AUP9), ENSKMAG00000015059.1 (A0A3Q3AUW0), ENSKMAG00000015204.1 (A0A3Q3AVM2), ENSKMAG00000015983.1 (A0A3Q3AWR9), ENSKMAG00000011951.1 (A0A3Q3AWZ7), ENSKMAG00000012001.1 (A0A3Q3AX46), ENSKMAG00000015883.1 (A0A3Q3AXX1), ENSKMAG00000016223.1 (A0A3Q3AZ31), ENSKMAG00000016274.1 (A0A3Q3AZ88), SMURF2 (A0A3Q3B018), ENSKMAG00000016519.1 (A0A3Q3B051), ENSKMAG00000012868.1 (A0A3Q3B057), ENSKMAG00000017222.1 (A0A3Q3B180), ENSKMAG00000017205.1 (A0A3Q3B1B7), ENSKMAG00000016975.1 (A0A3Q3B1T2), ENSKMAG00000013329.1 (A0A3Q3B1T5), ENSKMAG00000017000.1 (A0A3Q3B1W6), ENSKMAG00000017046.1 (A0A3Q3B2J7), ENSKMAG00000017189.1 (A0A3Q3B2N6), ENSKMAG00000017341.1 (A0A3Q3B344), ENSKMAG00000017588.1 (A0A3Q3B3V4), ENSKMAG00000017919.1 (A0A3Q3B3W7), ENSKMAG00000017762.1 (A0A3Q3B4G2), ENSKMAG00000017768.1 (A0A3Q3B4H0), ENSKMAG00000018049.1 (A0A3Q3B5L0), RNF8 (A0A3Q3B5X1), ENSKMAG00000018250.1 (A0A3Q3B6D0), ENSKMAG00000018429.1 (A0A3Q3B7C1), ENSKMAG00000018803.1 (A0A3Q3B7U4), ENSKMAG00000019594.1 (A0A3Q3B9J5), ENSKMAG00000016086.1 (A0A3Q3BAV2), ENSKMAG00000019805.1 (A0A3Q3BB49), ENSKMAG00000020240.1 (A0A3Q3BBP2), ENSKMAG00000020703.1 (A0A3Q3BD04), ENSKMAG00000021163.1 (A0A3Q3BEQ1), ENSKMAG00000021057.1 (A0A3Q3BFB3), ENSKMAG00000020974.1 (A0A3Q3BFX5), ENSKMAG00000021160.1 (A0A3Q3BGK1), ENSKMAG00000021914.1 (A0A3Q3BHK0), ENSKMAG00000021792.1 (A0A3Q3BHU9), ENSKMAG00000021975.1 (A0A3Q3BHY2), ENSKMAG00000021819.1 (A0A3Q3BJ35), ENSKMAG00000018992.1 (A0A3Q3BKT9), ENSKMAG00000019360.1 (A0A3Q3BLL1), ENSKMAG00000019584.1 (A0A3Q3BM17), ENSKMAG00000020674.1 (A0A3Q3BPA1), ENSKMAG00000022104.1 (A0A3Q3BSH5), ENSKMAG00000000049.1 (A0A3Q3ECY3), ENSKMAG00000001102.1 (A0A3Q3EHE8), ENSKMAG00000001419.1 (A0A3Q3EIP6), ENSKMAG00000001958.1 (A0A3Q3EKT3), ENSKMAG00000002980.1 (A0A3Q3EQ44), ENSKMAG00000002978.1 (A0A3Q3ER82), ENSKMAG00000003363.1 (A0A3Q3ERL8), ENSKMAG00000004394.1 (A0A3Q3EW22), ENSKMAG00000005959.1 (A0A3Q3F2S2), ENSKMAG00000006239.1 (A0A3Q3F3U1), ENSKMAG00000006238.1 (A0A3Q3F405), ENSKMAG00000007215.1 (A0A3Q3F835), ENSKMAG00000008636.1 (A0A3Q3FE88), ENSKMAG00000008785.1 (A0A3Q3FEJ5), ENSKMAG00000009491.1 (A0A3Q3FI22), ENSKMAG00000010257.1 (A0A3Q3FLR8), ENSKMAG00000010712.1 (A0A3Q3FNP9), ENSKMAG00000011281.1 (A0A3Q3FR57), ENSKMAG00000012370.1 (A0A3Q3FW08), ENSKMAG00000012397.1 (A0A3Q3FW65), ENSKMAG00000013084.1 (A0A3Q3FZD2), ENSKMAG00000013471.1 (A0A3Q3G0X7), ENSKMAG00000014288.1 (A0A3Q3G4S5), ENSKMAG00000015215.1 (A0A3Q3G8W9), ENSKMAG00000016829.1 (A0A3Q3GGA5), ENSKMAG00000017742.1 (A0A3Q3GK29), ENSKMAG00000017726.1 (A0A3Q3GK33), ENSKMAG00000017955.1 (A0A3Q3GL08), ENSKMAG00000018248.1 (A0A3Q3GM33), ENSKMAG00000018838.1 (A0A3Q3GQ07), ENSKMAG00000020037.1 (A0A3Q3GV26), ENSKMAG00000020725.1 (A0A3Q3GXV7), ENSKMAG00000021091.1 (A0A3Q3GZG2), ENSKMAG00000021598.1 (A0A3Q3H150)
